One subsystem of EMBL GEMs Rhodospirillum rubrum ATCC 11170, a genome-scale metabolic model of Rhodospirillum rubrum ATCC 11170: 37 reactions and 37 genes.
The model file names no subsystems; reactions are grouped by the subsystem or pathway that their identifiers have in BiGG, VMH, KEGG or MetaCyc, so a group may be only a fragment of its pathway.

1. Chloride transport out via proton antiport (2:1) (periplasm)
   H+ [cytosol] + 2 Chloride [periplasm] -> 2 Chloride [cytosol] + H+ [periplasm]
   Genes: YP_426621.1

2. Copper (Cu+2) ABC transporter (periplasm), EC 3.6.3.4
   ATP [cytosol] + Cu2+ [cytosol] + H2O [cytosol] -> ADP [cytosol] + H+ [cytosol] + Phosphate [cytosol] + Cu2+ [periplasm]
   Genes: YP_426115.1 or YP_426981.1

3. FMNH2-dependent monooxygenase (methanesulfonate), EC 1.14.14.5
   Reduced FMN + Methanesulfonate + O2 -> Formaldehyde + FMN + H+ + H2O + Sulfite  (cytosol)

4. Iron (III) transport via ABC system (periplasm to cytoplasm), EC 3.6.3.30
   ATP [cytosol] + H2O [cytosol] + Fe3+ [periplasm] -> ADP [cytosol] + Fe3+ [cytosol] + H+ [cytosol] + Phosphate [cytosol]
   Genes: YP_425858.1 and YP_425859.1 and YP_425860.1

5. Fe-enterobactin transport via ABC system (periplasm), EC 3.6.3.34
   ATP [cytosol] + H2O [cytosol] + Fe-enterobactin [periplasm] -> ADP [cytosol] + Fe-enterobactin [cytosol] + H+ [cytosol] + Phosphate [cytosol]

6. Fe-enterobactin reduction (Fe(III)-unloading)
   2 Fe-enterobactin + Reduced FMN -> 2 Enterochelin + 2 Fe2+ + FMN + 2 H+  (cytosol)

7. Iron (Fe+2) transport out via proton antiport (periplasm)
   Fe2+ [cytosol] + H+ [periplasm] -> H+ [cytosol] + Fe2+ [periplasm]
   Genes: YP_427712.1

8. Iron (II) transport via ABC system (periplasm)
   ATP [cytosol] + H2O [cytosol] + Fe2+ [periplasm] -> ADP [cytosol] + Fe2+ [cytosol] + H+ [cytosol] + Phosphate [cytosol]
   Genes: YP_427557.1

9. Enterochelin transport (secretion periplasm)
   Enterochelin [periplasm] + H+ [periplasm] -> H+ [cytosol] + Enterochelin [extracellular space]
   Genes: YP_426885.1

10. Mercury (Hg+2) ABC transporter (periplasm)
   ATP [cytosol] + H2O [cytosol] + Hg2+ [cytosol] -> ADP [cytosol] + H+ [cytosol] + Phosphate [cytosol] + Hg2+ [periplasm]
   Genes: YP_426115.1

11. Mercury (Hg+2) transport out via proton antiport (periplasm)
   Hg2+ [cytosol] + H+ [periplasm] -> H+ [cytosol] + Hg2+ [periplasm]
   Genes: YP_427712.1

12. Magnesium (+2) transport in via diffusion
   Magnesium [periplasm] -> Magnesium [cytosol]
   Genes: YP_426970.1

13. Molybdate transport via ABC system (periplasm), EC 3.6.3.29
   ATP [cytosol] + H2O [cytosol] + Molybdate [periplasm] -> ADP [cytosol] + H+ [cytosol] + Molybdate [cytosol] + Phosphate [cytosol]
   Genes: (YP_425793.1 and YP_425794.1 and YP_425795.1) or (YP_428481.1 and YP_428482.1 and YP_428483.1 and YP_428484.1)

14. Nitrious oxide transport (diffusion)
   Nitrous oxide [periplasm] <-> Nitrous oxide [cytosol]
   Genes: none (spontaneous)

15. Sodium proton antiporter (H:NA is 2) (periplasm)
   Sodium [cytosol] + 2 H+ [periplasm] -> 2 H+ [cytosol] + Sodium [periplasm]
   Genes: YP_425220.1

16. Sodium transport out via proton antiport (cytoplasm to periplasm)
   Sodium [cytosol] + H+ [periplasm] -> H+ [cytosol] + Sodium [periplasm]
   Genes: YP_428053.1

17. Ammonia reversible transport (periplasm)
   Ammonium [periplasm] <-> Ammonium [cytosol]
   Genes: YP_426217.1 (can also be spontaneous)

18. Nitrate transport in via nitrite antiport (periplasm)
   Nitrite [cytosol] + Nitrate [periplasm] -> Nitrate [cytosol] + Nitrite [periplasm]

19. Sulfate transport via ABC system (periplasm), EC 3.6.3.25
   ATP [cytosol] + H2O [cytosol] + Sulfate [periplasm] -> ADP [cytosol] + H+ [cytosol] + Phosphate [cytosol] + Sulfate [cytosol]
   Genes: (YP_425793.1 and YP_425794.1 and YP_425795.1) or (YP_427161.1 and YP_428482.1 and YP_428483.1 and YP_428484.1) or (YP_428481.1 and YP_428482.1 and YP_428483.1 and YP_428484.1)

20. Thiosulfate transport via ABC system (periplasm), EC 3.6.3.25
   ATP [cytosol] + H2O [cytosol] + Thiosulfate [periplasm] -> ADP [cytosol] + H+ [cytosol] + Phosphate [cytosol] + Thiosulfate [cytosol]
   Genes: (YP_427161.1 and YP_428482.1 and YP_428483.1 and YP_428484.1) or (YP_428481.1 and YP_428482.1 and YP_428483.1 and YP_428484.1)

21. Zinc (Zn+2) ABC transporter, efflux (periplasm), EC 3.6.3.5
   ATP [cytosol] + H2O [cytosol] + Zinc [cytosol] -> ADP [cytosol] + H+ [cytosol] + Phosphate [cytosol] + Zinc [periplasm]
   Genes: YP_426115.1

22. Zinc (Zn+2) transport out via proton antiport (periplasm)
   Zinc [cytosol] + H+ [periplasm] -> H+ [cytosol] + Zinc [periplasm]
   Genes: YP_426785.1 or YP_427712.1

23. Cadmium (Cd+2) ABC transporter (periplasm), EC 3.6.3.46
   ATP [cytosol] + Cadmium [cytosol] + H2O [cytosol] -> ADP [cytosol] + H+ [cytosol] + Phosphate [cytosol] + Cadmium [periplasm]
   Genes: YP_426115.1

24. Cadmium (+2) transport in via permease (no H+)
   Cadmium [periplasm] -> Cadmium [cytosol]

25. Cadmium (Cd+2) transport out via proton antiport (periplasm)
   Cadmium [cytosol] + H+ [periplasm] -> H+ [cytosol] + Cadmium [periplasm]
   Genes: YP_426785.1 or YP_427712.1

26. Cobalt (Co+2) ABC transporter (periplasm)
   ATP [cytosol] + Co2+ [cytosol] + H2O [cytosol] -> ADP [cytosol] + H+ [cytosol] + Phosphate [cytosol] + Co2+ [periplasm]
   Genes: YP_426115.1

27. Cobalt II transport via ABC system periplasm I
   ATP [cytosol] + H2O [cytosol] + Co2+ [periplasm] -> ADP [cytosol] + Co2+ [cytosol] + H+ [cytosol] + Phosphate [cytosol]
   Genes: YP_427257.1 and YP_427718.1 and YP_428581.1

28. Cobalt (Co+2) transport out via proton antiport (periplasm)
   Co2+ [cytosol] + H+ [periplasm] -> H+ [cytosol] + Co2+ [periplasm]
   Genes: YP_426785.1 or YP_427712.1

29. Cobalt transport in via permease (no H+)
   Co2+ [periplasm] -> Co2+ [cytosol]
   Genes: YP_426970.1

30. Potassium transport in via proton symport (periplasm)
   H+ [periplasm] + Potassium [periplasm] -> H+ [cytosol] + Potassium [cytosol]
   Genes: YP_426768.1 or (YP_426222.1 and YP_426768.1)

31. Potassium transport out via proton antiport (periplasm)
   Potassium [cytosol] + H+ [periplasm] -> H+ [cytosol] + Potassium [periplasm]
   Genes: YP_428053.1 or YP_428751.1

32. Manganese (Mn+2) transport out via proton antiport (periplasm)
   Mn2+ [cytosol] + H+ [periplasm] -> H+ [cytosol] + Mn2+ [periplasm]
   Genes: YP_426785.1 or YP_427712.1

33. Manganese Mn2 transport via ABC system periplasm, EC 3.6.3.35
   ATP [cytosol] + H2O [cytosol] + Mn2+ [periplasm] -> ADP [cytosol] + H+ [cytosol] + Mn2+ [cytosol] + Phosphate [cytosol]
   Genes: YP_427976.1 and YP_427977.1 and YP_427978.1 and YP_427979.1

34. Nickle (Ni+2) ABC transporter (periplasm), EC 3.6.3.24
   ATP [cytosol] + H2O [cytosol] + Nickel [cytosol] -> ADP [cytosol] + H+ [cytosol] + Phosphate [cytosol] + Nickel [periplasm]
   Genes: YP_426115.1

35. Nickel (+2) transport in via permease (no H+)
   Nickel [periplasm] -> Nickel [cytosol]
   Genes: YP_426970.1

36. Nickle (Ni+2) transport out via proton antiport (periplasm)
   Nickel [cytosol] + H+ [periplasm] -> H+ [cytosol] + Nickel [periplasm]
   Genes: YP_426785.1 or YP_427712.1

37. Nickel transport via ABC system (uptake, periplasm), EC 3.6.3.24
   ATP [cytosol] + H2O [cytosol] + Nickel [periplasm] -> ADP [cytosol] + H+ [cytosol] + Nickel [cytosol] + Phosphate [cytosol]
   Genes: (YP_427257.1 and YP_427718.1 and YP_428581.1) or (YP_427360.1 and YP_427361.1 and YP_427362.1 and YP_427363.1 and YP_427364.1)

Subsystem: Inorganic Ion Transport and Metabolism